MapMan bin: Photosynthesis > photophosphorylation > photosystem II > assembly > assembly factor (TerC)
Species: Solanum tuberosum
Database: MapMan bin assignment (PLAZA 5.0)
Identifier: 1.1.1.3.17
Parent bin: Photosynthesis > photophosphorylation > photosystem II > assembly

Genes assigned to this bin (1):
- LOC102591196 (thylakoid membrane protein TERC, chloroplastic)
